# Protein modification > phosphorylation > protein aspartate phosphatase superfamily > FCP phosphatase families

Organism: Vanilla planifolia
Source: MapMan bin assignment (PLAZA 5.0)

Protein modification > phosphorylation > protein aspartate phosphatase superfamily > FCP phosphatase families > subcluster B phosphatase (2):
- HPP92_003564
- HPP92_010047

Protein modification > phosphorylation > protein aspartate phosphatase superfamily > FCP phosphatase families > subcluster D phosphatase (2):
- HPP92_001996
- HPP92_020062

Protein modification > phosphorylation > protein aspartate phosphatase superfamily > FCP phosphatase families > subcluster E phosphatase (2):
- HPP92_025093
- HPP92_019004

Protein modification > phosphorylation > protein aspartate phosphatase superfamily > FCP phosphatase families > subcluster G phosphatase (2):
- HPP92_012211
- HPP92_012239

Protein modification > phosphorylation > protein aspartate phosphatase superfamily > FCP phosphatase families > subcluster H/CPL1-2 phosphatase (4):
HPP92_007330, HPP92_007341, HPP92_003412, HPP92_007331

Protein modification > phosphorylation > protein aspartate phosphatase superfamily > FCP phosphatase families > subcluster H/CPL3-4 phosphatase (1):
HPP92_017906

Protein modification > phosphorylation > protein aspartate phosphatase superfamily > FCP phosphatase families > subcluster I phosphatase (3):
HPP92_020982, HPP92_020452, HPP92_019467

Protein modification > phosphorylation > protein aspartate phosphatase superfamily > FCP phosphatase families > subcluster J phosphatase (1):
HPP92_001076

Identifier: 18.4.26.1
Parent bin: Protein modification > phosphorylation > protein aspartate phosphatase superfamily
Child terms with annotated genes: Protein modification > phosphorylation > protein aspartate phosphatase superfamily > FCP phosphatase families > subcluster B phosphatase (2); Protein modification > phosphorylation > protein aspartate phosphatase superfamily > FCP phosphatase families > subcluster D phosphatase (2); Protein modification > phosphorylation > protein aspartate phosphatase superfamily > FCP phosphatase families > subcluster E phosphatase (2); Protein modification > phosphorylation > protein aspartate phosphatase superfamily > FCP phosphatase families > subcluster G phosphatase (2); Protein modification > phosphorylation > protein aspartate phosphatase superfamily > FCP phosphatase families > subcluster H/CPL1-2 phosphatase (4); Protein modification > phosphorylation > protein aspartate phosphatase superfamily > FCP phosphatase families > subcluster H/CPL3-4 phosphatase (1); Protein modification > phosphorylation > protein aspartate phosphatase superfamily > FCP phosphatase families > subcluster I phosphatase (3); Protein modification > phosphorylation > protein aspartate phosphatase superfamily > FCP phosphatase families > subcluster J phosphatase (1)
